# Complement and coagulation cascades - Myotis brandtii (Brandt's bat)
KEGG pathway myb04610
Organism: Myotis brandtii (Brandt's bat) (Eukaryotes > Animals > Mammals > Chiroptera)
Genes are placed on KEGG's reference pathway by orthology. The organism may not use every step.
Class: Organismal Systems > Immune system

Interactions and regulation (reference wiring, genes placed by orthology)
- F7 activates Coagulation factor VIIa.
- Complement C3(H2O) activates Complement C3(H2O)/Complement factor Bb.
- SERPINC1/SERPINA5 inhibits Coagulation factor IXa.
- The complex of Coagulation factor IXa + Coagulation factor VIIIa activates 102259886 [F10]/102260494 [F10].
- 102259886 [F10]/102260494 [F10] activates Coagulation factor Xa.
- The complex of VWF + F8 activates Coagulation factor VIIIa.
- SERPINC1/SERPING1 inhibits Coagulation factor XIa, Coagulation factor XIIa and Plasma kallikrein.
- Coagulation factor XIIa activates F11 and KLKB1.
- F11 activates Coagulation factor XIa.
- Coagulation factor XIa activates F9.
- F9 activates Coagulation factor IXa.
- KLKB1 activates Plasma kallikrein.
- Plasma kallikrein activates F12, KNG1/102246781 [KNG]/102247581 [KNG] and PLG.
- F12 activates Coagulation factor XIIa.
- KNG1/102246781 [KNG]/102247581 [KNG] activates Bradykinin.
- Bradykinin activates BDKRB1/BDKRB2.
- PLG activates Plasmin.
- Plasmin activates C5.
- C5 activates Complement component 5b and C5a anaphylatoxin.
- C5a anaphylatoxin activates C5AR1.
- SERPING1 inhibits C1QA group (C1QA, C1QB, C1QC, C1R, C1S) and the complex of MBL2 group (MBL2, 102250645 [MBL], 102253296 [MBL], 102254116 [MBL]) + MASP1/102255311 [MASP2].
- C1QA group activates C4A and C2.
- C4A activates Complement component 4b/Complement component 2a.
- C2 activates Complement component 4b/Complement component 2a.
- The complex of MBL2 group + MASP1/102255311 [MASP2] activates C4A and C2.
- The complex of F3 + Coagulation factor VIIa activates 102259886 [F10]/102260494 [F10].
- The complex of Coagulation factor Xa + Coagulation factor Va activates F2.
- F2 activates Thrombin.
- Thrombin activates FGA/FGB/FGG, F13A1/F13B, F2R, F2RL2/F2RL3, CPB2 and C5.
- F13A1/F13B activates Coagulation factor XIIIa.
- CPB2 inhibits Plasmin.
- FGA/FGB/FGG activates Fibrin.
- F5 activates Coagulation factor Va.
- SERPINA5 inhibits APC.
- APC inhibits SERPINE1 group (SERPINE1, SERPINB2, SERPINA5, SERPINE2).
- APC activates F2R.
- SERPINE1 group inhibits PLAT and PLAU.
- PLAU activates PLG and PLAUR.
- PLAT activates PLG.
- C3a anaphylatoxin activates C3AR1.
- Complement component 3b activates Complement component 3b/Complement factor Bb.
- 102247347 [CFHR1_2_3]/102246840 [CFHR4] inhibits 102246318 [CFH].
- SERPINC1/SERPINA5 inhibits Coagulation factor Xa.
- The complex of Thrombin + THBD + PROCR activates PROC.
- PROC activates APC.
- The complex of APC + PROS1 inhibits Coagulation factor Va and Coagulation factor VIIIa.
- SERPING1/102238599 [SERPINA1]/102238925 [SERPINA1] inhibits PLAU.
- The complex of C4BPB group (C4BPB, 102259392 [C4BPA], 102255872 [CD46], 102257782 [CD46], 102260864 [CD46], 102261137 [CD46], 106723853 [CD46]) + CFI activates Complement component 4b.
- Complement component 4b/Complement component 2a/Complement component 3b activates C5.
- Complement component 3b/Complement factor Bb activates C5.
- The complex of CFI + CR1 group (CR1, 102246318 [CFH], 102255872 [CD46], 102257782 [CD46], 102260864 [CD46], 102261137 [CD46], 106723853 [CD46]) activates Complement component 3b.
- Complement component 3b activates VSIG4 and CR1.
- SERPINC1 group (SERPINC1, SERPINA5, SERPIND1, SERPINE2) inhibits Thrombin.
- SERPINF2 group (SERPINF2, SERPINE2, SERPING1, 102238599 [SERPINA1], 102238925 [SERPINA1]) inhibits Plasmin.
- 102245364 [CD59]/102245603 [CD59]/102245903 [CD59] inhibits Complement component 5b.
- The complex of CFI + CR1 activates Complement iC3b.
- Complement iC3b activates VSIG4, CR1, CR2/102255761 [CR2], ITGAM/ITGB2 and ITGAX/ITGB2.
- Complement component 3d activates CR2/102255761 [CR2].
- CLU inhibits Complement component 5b.
- VTN inhibits the complex of C6 group (C6, C7, C8A, C8B, C8G, C9, 102263928 [C8A], 102259233 [C8G]) + Complement component 5b.

Genes
- CPB2 (102250791): carboxypeptidase B2 [K01300; EC 3.4.17.20]
- F2 (102252492): coagulation factor II, thrombin [K01313; EC 3.4.21.5]
- 102259886: coagulation factor X-like [K01314; EC 3.4.21.6]
- 102260494: coagulation factor X-like [K01314; EC 3.4.21.6]
- PLG (102260529): plasminogen [K01315; EC 3.4.21.7]
- F7 (102260786): coagulation factor VII [K01320; EC 3.4.21.21]
- F9 (102257875): coagulation factor IX [K01321; EC 3.4.21.22]
- F11 (102250308): coagulation factor XI [K01323; EC 3.4.21.27]
- KLKB1 (102247445): kallikrein B1 [K01324; EC 3.4.21.34]
- F12 (102263500): coagulation factor XII [K01328; EC 3.4.21.38]
- C1R (102255103): complement C1r [K01330; EC 3.4.21.41]
- C1S (102255615): complement C1s [K01331; EC 3.4.21.42]
- C2 (102263362): complement C2 [K01332; EC 3.4.21.43]
- CFI (102252498): complement factor I [K01333; EC 3.4.21.45]
- CFB (102262757): complement factor B [K01335; EC 3.4.21.47]
- PLAT (102261113): plasminogen activator, tissue type [K01343; EC 3.4.21.68]
- PROC (102252251): protein C, inactivator of coagulation factors Va and VIIIa [K01344; EC 3.4.21.69]
- PLAU (102249219): plasminogen activator, urokinase [K01348; EC 3.4.21.73]
- KNG1 (102242693): kininogen 1 [K03898]
- 102246781: kininogen-1 [K03898]
- 102247581: kininogen-1 [K03898]
- F8 (102256185): coagulation factor VIII [K03899]
- VWF (102248658): von Willebrand factor [K03900]
- F3 (102256001): coagulation factor III, tissue factor [K03901]
- F5 (102243029): coagulation factor V (labile factor) [K03902]
- FGA (102260166): fibrinogen alpha chain [K03903]
- FGB (102259358): fibrinogen beta chain [K03904]
- FGG (102260465): fibrinogen gamma chain [K03905]
- F13B (102248121): coagulation factor XIII B polypeptide [K03906]
- THBD (102242682): thrombomodulin [K03907]
- PROS1 (102254831): protein S [K03908]
- SERPINC1 (102241341): serpin family C member 1 [K03911]
- SERPIND1 (102247862): serpin family D member 1 [K03912]
- SERPINA5 (102239741): serpin family A member 5 [K03913]
- F2R (102249171): coagulation factor II thrombin receptor [K03914]
- BDKRB1 (106723545): bradykinin receptor B1 [K03915]
- BDKRB2 (102249334): bradykinin receptor B2 [K03916]
- F13A1 (102253096): coagulation factor XIII A chain [K03917; EC 2.3.2.13]
- SERPINE1 (102262847): serpin family E member 1 [K03982]
- SERPINF2 (102249869): serpin family F member 2 [K03983]
- 102238599: alpha-1-antitrypsin [K03984]
- 102238925: alpha-1-antitrypsin-like [K03984]
- PLAUR (102262898): plasminogen activator, urokinase receptor [K03985]
- C1QA (102256044): complement C1q A chain [K03986]
- C1QB (102255230): complement C1q B chain [K03987]
- C1QC (102255536): complement C1q C chain [K03988]
- C4A (102254455): complement C4A (Rodgers blood group) [K03989]
- 102250645: mannose-binding protein A-like [K03991]
- MBL2 (102253221): mannose binding lectin 2 [K03991]
- 102253296: mannose-binding protein A [K03991]
- 102254116: mannose-binding protein A-like [K03991]
- MASP1 (102243096): mannan binding lectin serine peptidase 1 [K03992; EC 3.4.21.-]
- 102255311: mannan-binding lectin serine protease 2-like [K03993; EC 3.4.21.104]
- C5 (102238719): complement C5 [K03994]
- C6 (102250460): complement C6 [K03995]
- C7 (102249954): complement C7 [K03996]
- 102263928: complement component C8 alpha chain [K03997]
- C8A (106726695): complement C8 alpha chain [K03997]
- C8B (102263623): complement C8 beta chain [K03998]
- 102259233: complement component C8 gamma chain [K03999]
- C8G (102263877): complement C8 gamma chain [K03999]
- C9 (102255708): complement C9 [K04000]
- SERPING1 (102248323): serpin family G member 1 [K04001]
- 102259392: complement component 4 binding protein alpha [K04002]
- C4BPB (102241636): complement component 4 binding protein beta [K04003]
- 102246318: complement factor H [K04004]
- 102258807: complement decay-accelerating factor [K04006]
- 102255872: complement receptor type 1-like [K04007]
- 102257782: membrane cofactor protein-like [K04007]
- 102260864: membrane cofactor protein [K04007]
- 102261137: membrane cofactor protein-like [K04007]
- 106723853: membrane cofactor protein-like [K04007]
- 102245364: CD59 glycoprotein [K04008]
- 102245603: CD59 glycoprotein [K04008]
- 102245903: CD59 glycoprotein [K04008]
- C3AR1 (102247624): C3a anaphylatoxin chemotactic receptor [K04009]
- C5AR1 (102247978): C5a anaphylatoxin chemotactic receptor 1 [K04010]
- CR1 (102258516): complement C3b\/C4b receptor 1 (Knops blood group) [K04011]
- CR2 (102240721): complement C3d receptor 2 [K04012]
- 102255761: complement receptor type 2 [K04012]
- F2RL2 (102239135): coagulation factor II (thrombin) receptor-like 2 [K04235]
- F2RL3 (102262933): coagulation factor II (thrombin) receptor-like 3 [K04236]
- VTN (102244665): vitronectin [K06251]
- ITGAM (102257478): integrin subunit alpha M [K06461]
- ITGAX (102242521): integrin subunit alpha X [K06462]
- ITGB2 (102248879): integrin subunit beta 2 [K06464]
- PROCR (102240590): protein C receptor [K06557]
- SERPINE2 (102245200): serpin family E member 2 [K16643]
- CLU (102255079): clusterin [K17252]
- SERPINB2 (102259173): serpin family B member 2 [K19821]
- VSIG4 (102260140): V-set and immunoglobulin domain-containing protein 4 [K19822]
- 102247347: complement factor H-related protein 1/2/3 [K23815]
- 102246840: complement factor H-related protein 3-like [K23816]
- ADTRP (102238712): androgen-dependent TFPI-regulating protein [K29010]
